L-lysine biosynthesis via DAP pathway in Quisquiliibacterium transsilvanicum

Class: Amino-acid biosynthesis. Proteins placed by automatic annotation (unreviewed entries).

Sub-pathway: (S)-tetrahydrodipicolinate from L-aspartate
Step 1 of 4: aspartate kinase (EC 2.7.2.4). Genes: HNQ70_003716 (A0A7W8MAU1)
  L-aspartate + ATP = 4-phospho-L-aspartate + ADP [RHEA:23776]
Step 2 of 4: aspartate-semialdehyde dehydrogenase (EC 1.2.1.11). Genes: asd (HNQ70_001274, A0A7W8M8G8)
  L-aspartate 4-semialdehyde + phosphate + NADP(+) = 4-phospho-L-aspartate + NADPH + H(+) [RHEA:24284]
Step 3 of 4: 4-hydroxy-tetrahydrodipicolinate synthase (EC 4.3.3.7). Genes: dapA (HNQ70_003734, A0A7W8MA97)
  L-aspartate 4-semialdehyde + pyruvate = (2S,4S)-4-hydroxy-2,3,4,5-tetrahydrodipicolinate + H2O + H(+) [RHEA:34171]
Step 4 of 4: 4-hydroxy-tetrahydrodipicolinate reductase (EC 1.17.1.8). Genes: dapB (HNQ70_000960, A0A7W8M7G1)
  (S)-2,3,4,5-tetrahydrodipicolinate + NAD(+) + H2O = (2S,4S)-4-hydroxy-2,3,4,5-tetrahydrodipicolinate + NADH + H(+) [RHEA:35323]
  (S)-2,3,4,5-tetrahydrodipicolinate + NADP(+) + H2O = (2S,4S)-4-hydroxy-2,3,4,5-tetrahydrodipicolinate + NADPH + H(+) [RHEA:35331]

Sub-pathway: LL-2,6-diaminopimelate from (S)-tetrahydrodipicolinate (succinylase route)
Step 3 of 3: succinyl-diaminopimelate desuccinylase (EC 3.5.1.18). Genes: dapE (HNQ70_000514, A0A7W8HEK3)
  N-succinyl-(2S,6S)-2,6-diaminopimelate + H2O = (2S,6S)-2,6-diaminopimelate + succinate [RHEA:22608]

Sub-pathway: DL-2,6-diaminopimelate from LL-2,6-diaminopimelate
Step 1 of 1: diaminopimelate epimerase (EC 5.1.1.7). Genes: dapF (HNQ70_003216, A0A7W8HL75)
  (2S,6S)-2,6-diaminopimelate = meso-2,6-diaminopimelate [RHEA:15393]

Sub-pathway: L-lysine from DL-2,6-diaminopimelate
Step 1 of 1: diaminopimelate decarboxylase (EC 4.1.1.20). Genes: lysA (HNQ70_001865, A0A7W8M919)
  meso-2,6-diaminopimelate + H(+) = L-lysine + CO2 [RHEA:15101]
